# Cell cycle organisation > mitosis and meiosis > sister chromatid separation > cohesin loading > adherin-recruiting kinase (CDC7)

Organism: Tripterygium wilfordii
Source: MapMan bin assignment (PLAZA 5.0)

Genes assigned to this bin (2):
- TWI60G0774
- TWI15G0872

Identifier: 13.3.4.2.2
Parent bin: Cell cycle organisation > mitosis and meiosis > sister chromatid separation > cohesin loading
